# familial adenomatous polyposis 2

Organism: Mus musculus
Source: Rat Genome Database disease ontology annotations
Evidence codes: ISO sequence orthology

A familial adenomatous polyposis that has material basis in homozygous or compound heterozygous mutation in the MUTYH gene on chromosome 1p34.

Genes annotated directly (5):
- Mutyh (mutY DNA glycosylase): ISO from CTD; ISO from OMIM; ISO from ClinVar PMID:10612827; 3 more
- Atm (ataxia telangiectasia mutated): ISO from ClinVar PMID:10397742
- Vdr (vitamin D (1,25-dihydroxyvitamin D3) receptor): ISO from ClinVar PMID:15308610
- Rabl3 (RAB, member RAS oncogene family-like 3): ISO from ClinVar
- Stk11 (serine/threonine kinase 11): ISO from ClinVar PMID:25741868

Identifier: DOID:0080410
Synonyms: Colorectal Adenomatous Polyposis, Autosomal Recessive; FAP2; multiple colorectal adenomas, autosomal recessive; mutyh-associated polyposis; MUTYH-related attenuated familial adenomatous polyposis; MUTYH-related attenuated familial polyposis coli
Parent terms: is a familial adenomatous polyposis; is a autosomal recessive disease
